# Phytohormone action > cytokinin > perception and signal transduction > receptor protein (AHK)

Organism: Selaginella moellendorffii
Source: MapMan bin assignment (PLAZA 5.0)

Genes assigned to this bin (2):
- SMO169G0158
- SMO340G0108

Identifier: 11.4.2.1
Parent bin: Phytohormone action > cytokinin > perception and signal transduction
